MapMan bin: Multi-process regulation > SnRK1-kinase regulatory system > SnRK1 protein kinase complex > regulatory subunit beta
Species: Digitaria exilis
Database: MapMan bin assignment (PLAZA 5.0)
Identifier: 27.3.1.2
Parent bin: Multi-process regulation > SnRK1-kinase regulatory system > SnRK1 protein kinase complex

Genes assigned to this bin (7):
- Dexi9A01G0037410
- Dexi9B01G0036220
- Dexi3B01G0020860
- Dexi3A01G0014160
- Dexi3A01G0020350
- Dexi2A01G0037160
- Dexi2B01G0036150
